One subsystem of EMBL GEMs Intrasporangium calvum DSM 43043, a genome-scale metabolic model of Intrasporangium calvum DSM 43043: 103 reactions and 22 genes.
The model file names no subsystems; reactions are grouped by the subsystem or pathway that their identifiers have in BiGG, VMH, KEGG or MetaCyc, so a group may be only a fragment of its pathway.

1. Acyl-(acyl carrier protein):phosphate acyltransferase (C12:0)
   Dodecanoyl-ACP (n-C12:0ACP) + H+ + Phosphate → Acyl carrier protein + Dodecanoly-phosphate (n-C12:0)  (cytosol)

2. Acyl-phosphate:glycerol-3-phosphate acyltransferase (C12:0)
   Dodecanoly-phosphate (n-C12:0) + Glycerol 3-phosphate → 1-dodecanoyl-sn-glycerol 3-phosphate + H+ + Phosphate  (cytosol)
   Genes: WP_013492255.1

3. 1-tetradecanoyl-sn-glycerol 3-phosphate O-acyltransferase (n-C12:0), EC 2.3.1.51
   1-dodecanoyl-sn-glycerol 3-phosphate + Dodecanoyl-ACP (n-C12:0ACP) → Acyl carrier protein + 1,2-didodecanoyl-sn-glycerol 3-phosphate  (cytosol)

4. CDP-diacylglycerol synthetase (n-C12:0), EC 2.7.7.41
   CTP + H+ + 1,2-didodecanoyl-sn-glycerol 3-phosphate → CDP-1,2-didodecanoylglycerol + Diphosphate  (cytosol)

5. Phosphatidylserine syntase (n-C12:0), EC 2.7.8.8
   CDP-1,2-didodecanoylglycerol + L-Serine → CMP + H+ + Phosphatidylserine (didodecanoyl, n-C12:0)  (cytosol)
   Genes: WP_013492530.1

6. Phosphatidylserine decarboxylase (n-C12:0), EC 4.1.1.65
   H+ + Phosphatidylserine (didodecanoyl, n-C12:0) → CO2 + Phosphatidylethanolamine (didodecanoyl, n-C12:0)  (cytosol)
   Genes: WP_013492529.1

7. Acyl-(acyl carrier protein):phosphate acyltransferase (C14:0)
   H+ + Myristoyl-ACP (n-C14:0ACP) + Phosphate → Acyl carrier protein + Tetradecanoyl-phosphate (n-C14:0)  (cytosol)

8. Acyl-phosphate:glycerol-3-phosphate acyltransferase (C14:0)
   Glycerol 3-phosphate + Tetradecanoyl-phosphate (n-C14:0) → 1-tetradecanoyl-sn-glycerol 3-phosphate + H+ + Phosphate  (cytosol)
   Genes: WP_013492255.1

9. 1-tetradecanoyl-sn-glycerol 3-phosphate O-acyltransferase (n-C14:0), EC 2.3.1.51
   1-tetradecanoyl-sn-glycerol 3-phosphate + Myristoyl-ACP (n-C14:0ACP) → Acyl carrier protein + 1,2-ditetradecanoyl-sn-glycerol 3-phosphate  (cytosol)

10. CDP-diacylglycerol synthetase (n-C14:0), EC 2.7.7.41
   CTP + H+ + 1,2-ditetradecanoyl-sn-glycerol 3-phosphate → CDP-1,2-ditetradecanoylglycerol + Diphosphate  (cytosol)

11. Phosphatidylserine syntase (n-C14:0)
   CDP-1,2-ditetradecanoylglycerol + L-Serine → CMP + H+ + Phosphatidylserine (ditetradecanoyl, n-C14:0)  (cytosol)
   Genes: WP_013492530.1

12. Phosphatidylserine decarboxylase (n-C14:0)
   H+ + Phosphatidylserine (ditetradecanoyl, n-C14:0) → CO2 + Phosphatidylethanolamine (ditetradecanoyl, n-C14:0)  (cytosol)
   Genes: WP_013492529.1

13. Acyl-(acyl carrier protein):phosphate acyltransferase (C14:1)
   H+ + Phosphate + Cis-tetradec-7-enoyl-[acyl-carrier protein] (n-C14:1) → Acyl carrier protein + Tetradecanoyl-phosphate (n-C14:1)  (cytosol)

14. Acylphosphatase (C14:1)
   H2O + Tetradecanoyl-phosphate (n-C14:1) → 2 H+ + Phosphate + Tetradecenoate (n-C14:1)  (cytosol)
   Genes: WP_013493129.1

15. 2-acyl-glycerophospho-ethanolamine acyltransferase (n-C14:1)
   2-Acyl-sn-glycero-3-phosphoethanolamine (n-C14:1) + ATP + Tetradecenoate (n-C14:1) → AMP + Phosphatidylethanolamine (ditetradec-7-enoyl, n-C14:1) + Diphosphate  (cytosol)
   Genes: WP_013492567.1 or WP_013492801.1

16. 2-acyl-glycerophospho-glycerol acyltransferase (n-C14:1)
   2-Acyl-sn-glycero-3-phosphoglycerol (n-C14:1) + ATP + Tetradecenoate (n-C14:1) → AMP + Phosphatidylglycerol (ditetradec-7-enoyl, n-C14:1) + Diphosphate  (cytosol)
   Genes: WP_013492567.1 or WP_013492801.1

17. Acyl-(acyl carrier protein):phosphate acyltransferase (C16:0)
   H+ + Palmitoyl-ACP (n-C16:0ACP) + Phosphate → Acyl carrier protein + Hexadecanoyl-phosphate (n-C16:0)  (cytosol)

18. Acyl-phosphate:glycerol-3-phosphate acyltransferase (C16:0)
   Glycerol 3-phosphate + Hexadecanoyl-phosphate (n-C16:0) → 1-hexadecanoyl-sn-glycerol 3-phosphate + H+ + Phosphate  (cytosol)
   Genes: WP_013492255.1

19. 1-hexadecanoyl-sn-glycerol 3-phosphate O-acyltransferase (n-C16:0), EC 2.3.1.51
   1-hexadecanoyl-sn-glycerol 3-phosphate + Palmitoyl-ACP (n-C16:0ACP) → Acyl carrier protein + 1,2-dihexadecanoyl-sn-glycerol 3-phosphate  (cytosol)
   Genes: WP_013492661.1 or WP_013492795.1

20. CDP-diacylglycerol synthetase (n-C16:0), EC 2.7.7.41
   CTP + H+ + 1,2-dihexadecanoyl-sn-glycerol 3-phosphate → CDP-1,2-dihexadecanoylglycerol + Diphosphate  (cytosol)
   Genes: WP_013493089.1

21. CDPPT160
   CDP-1,2-dihexadecanoylglycerol + Myo-Inositol → CMP + H+ + Phosphatidyl 1D myo inositol  (cytosol)
   Genes: WP_013492692.1

22. Phosphatidylglycerol synthase (n-C16:0), EC 2.7.8.5
   CDP-1,2-dihexadecanoylglycerol + Glycerol 3-phosphate → CMP + H+ + Phosphatidylglycerophosphate (dihexadecanoyl, n-C16:0)  (cytosol)
   Genes: WP_013492651.1 or WP_013492999.1

23. Phosphatidylserine syntase (n-C16:0), EC 2.7.8.8
   CDP-1,2-dihexadecanoylglycerol + L-Serine → CMP + H+ + Phosphatidylserine (dihexadecanoyl, n-C16:0)  (cytosol)
   Genes: WP_013492530.1

24. Phosphatidylserine decarboxylase (n-C16:0), EC 4.1.1.65
   H+ + Phosphatidylserine (dihexadecanoyl, n-C16:0) → CO2 + Phosphatidylethanolamine (dihexadecanoyl, n-C16:0)  (cytosol)
   Genes: WP_013492529.1

25. Acylphosphatase (C16:0)
   H2O + Hexadecanoyl-phosphate (n-C16:0) → 2 H+ + Hexadecanoate (n-C16:0) + Phosphate  (cytosol)
   Genes: WP_013493129.1

26. 2-acyl-glycerophospho-glycerol acyltransferase (n-C16:0)
   2-Acyl-sn-glycero-3-phosphoglycerol (n-C16:0) + ATP + Hexadecanoate (n-C16:0) → AMP + Phosphatidylglycerol (dihexadecanoyl, n-C16:0) + Diphosphate  (cytosol)
   Genes: WP_013492567.1 or WP_013492801.1

27. Acyl-(acyl carrier protein):phosphate acyltransferase (C16:1)
   H+ + Cis-hexadec-9-enoyl-[acyl-carrier protein] (n-C16:1) + Phosphate → Acyl carrier protein + Hexadecanoyl-phosphate (n-C16:1)  (cytosol)

28. Acyl-phosphate:glycerol-3-phosphate acyltransferase (C16:1)
   Glycerol 3-phosphate + Hexadecanoyl-phosphate (n-C16:1) → 1-hexadec-9-enoyl-sn-glycerol 3-phosphate + H+ + Phosphate  (cytosol)
   Genes: WP_013492255.1

29. 1-hexadec-7-enoyl-sn-glycerol 3-phosphate O-acyltransferase (n-C16:1), EC 2.3.1.51
   1-hexadec-9-enoyl-sn-glycerol 3-phosphate + Cis-hexadec-9-enoyl-[acyl-carrier protein] (n-C16:1) → Acyl carrier protein + 1,2-dihexadec-9-enoyl-sn-glycerol 3-phosphate  (cytosol)
   Genes: WP_013492661.1

30. CDP-diacylglycerol synthetase (n-C16:1), EC 2.7.7.41
   CTP + H+ + 1,2-dihexadec-9-enoyl-sn-glycerol 3-phosphate → CDP-1,2-dihexadec-9-enoylglycerol + Diphosphate  (cytosol)

31. Phosphatidylglycerol synthase (n-C16:1), EC 2.7.8.5
   CDP-1,2-dihexadec-9-enoylglycerol + Glycerol 3-phosphate → CMP + H+ + Phosphatidylglycerophosphate (dihexadec-9-enoyl, n-C16:1)  (cytosol)

32. Phosphatidylserine syntase (n-C16:1), EC 2.7.8.8
   CDP-1,2-dihexadec-9-enoylglycerol + L-Serine → CMP + H+ + Phosphatidylserine (dihexadec-9-enoyl, n-C16:1)  (cytosol)
   Genes: WP_013492530.1

33. Phosphatidylserine decarboxylase (n-C16:1), EC 4.1.1.65
   H+ + Phosphatidylserine (dihexadec-9-enoyl, n-C16:1) → CO2 + Phosphatidylethanolamine (dihexadec-9enoyl, n-C16:1)  (cytosol)
   Genes: WP_013492529.1

34. Acylphosphatase (C16:1)
   H2O + Hexadecanoyl-phosphate (n-C16:1) → 2 H+ + Hexadecenoate (n-C16:1) + Phosphate  (cytosol)
   Genes: WP_013493129.1

35. 2-acyl-glycerophospho-ethanolamine acyltransferase (n-C16:1)
   2-Acyl-sn-glycero-3-phosphoethanolamine (n-C16:1) + ATP + Hexadecenoate (n-C16:1) → AMP + Phosphatidylethanolamine (dihexadec-9enoyl, n-C16:1) + Diphosphate  (cytosol)
   Genes: WP_013492567.1 or WP_013492801.1

36. 2-acyl-glycerophospho-glycerol acyltransferase (n-C16:1)
   2-Acyl-sn-glycero-3-phosphoglycerol (n-C16:1) + ATP + Hexadecenoate (n-C16:1) → AMP + Phosphatidylglycerol (dihexadec-9-enoyl, n-C16:1) + Diphosphate  (cytosol)
   Genes: WP_013492567.1 or WP_013492801.1

37. Acyl-(acyl carrier protein):phosphate acyltransferase (C18:0)
   H+ + Octadecanoyl-ACP (n-C18:0ACP) + Phosphate → Acyl carrier protein + Octadecanoyl-phosphate (n-C18:0)  (cytosol)

38. Acyl-phosphate:glycerol-3-phosphate acyltransferase (C18:0)
   Glycerol 3-phosphate + Octadecanoyl-phosphate (n-C18:0) → 1-octadecanoyl-sn-glycerol 3-phosphate + H+ + Phosphate  (cytosol)
   Genes: WP_013492255.1

39. 1-octadecanoyl-sn-glycerol 3-phosphate O-acyltransferase (n-C18:0), EC 2.3.1.51
   1-octadecanoyl-sn-glycerol 3-phosphate + Octadecanoyl-ACP (n-C18:0ACP) → Acyl carrier protein + 1,2-dioctadecanoyl-sn-glycerol 3-phosphate  (cytosol)
   Genes: WP_013492661.1

40. CDP-diacylglycerol synthetase (n-C18:0), EC 2.7.7.41
   CTP + H+ + 1,2-dioctadecanoyl-sn-glycerol 3-phosphate → CDP-1,2-dioctadecanoylglycerol + Diphosphate  (cytosol)

41. Phosphatidylserine syntase (n-C18:0), EC 2.7.8.8
   CDP-1,2-dioctadecanoylglycerol + L-Serine → CMP + H+ + Phosphatidylserine (dioctadecanoyl, n-C18:0)  (cytosol)
   Genes: WP_013492530.1

42. Phosphatidylserine decarboxylase (n-C18:0), EC 4.1.1.65
   H+ + Phosphatidylserine (dioctadecanoyl, n-C18:0) → CO2 + Phosphatidylethanolamine (dioctadecanoyl, n-C18:0)  (cytosol)
   Genes: WP_013492529.1

43. Acyl-(acyl carrier protein):phosphate acyltransferase (C18:1)
   H+ + Cis-octadec-11-enoyl-[acyl-carrier protein] (n-C18:1) + Phosphate → Acyl carrier protein + Octadecanoyl-phosphate (n-C18:1)  (cytosol)

44. Acyl-phosphate:glycerol-3-phosphate acyltransferase (C18:1)
   Glycerol 3-phosphate + Octadecanoyl-phosphate (n-C18:1) → 1-octadec-11-enoyl-sn-glycerol 3-phosphate + H+ + Phosphate  (cytosol)
   Genes: WP_013492255.1

45. 1-octadec-7-enoyl-sn-glycerol 3-phosphate O-acyltransferase (n-C18:1), EC 2.3.1.51
   1-octadec-11-enoyl-sn-glycerol 3-phosphate + Cis-octadec-11-enoyl-[acyl-carrier protein] (n-C18:1) → Acyl carrier protein + 1,2-dioctadec-11-enoyl-sn-glycerol 3-phosphate  (cytosol)
   Genes: WP_013492661.1

46. CDP-diacylglycerol synthetase (n-C18:1), EC 2.7.7.41
   CTP + H+ + 1,2-dioctadec-11-enoyl-sn-glycerol 3-phosphate → CDP-1,2-dioctadec-11-enoylglycerol + Diphosphate  (cytosol)

47. Phosphatidylserine syntase (n-C18:1), EC 2.7.8.8
   CDP-1,2-dioctadec-11-enoylglycerol + L-Serine → CMP + H+ + Phosphatidylserine (dioctadec-11-enoyl, n-C18:1)  (cytosol)
   Genes: WP_013492530.1

48. Phosphatidylserine decarboxylase (n-C18:1), EC 4.1.1.65
   H+ + Phosphatidylserine (dioctadec-11-enoyl, n-C18:1) → CO2 + Phosphatidylethanolamine (dioctadec-11-enoyl, n-C18:1)  (cytosol)
   Genes: WP_013492529.1

49. Acylphosphatase (C18:1)
   H2O + Octadecanoyl-phosphate (n-C18:1) → 2 H+ + Octadecenoate (n-C18:1) + Phosphate  (cytosol)
   Genes: WP_013493129.1

50. 2-acyl-glycerophospho-ethanolamine acyltransferase (n-C18:1)
   2-Acyl-sn-glycero-3-phosphoethanolamine (n-C18:1) + ATP + Octadecenoate (n-C18:1) → AMP + Phosphatidylethanolamine (dioctadec-11-enoyl, n-C18:1) + Diphosphate  (cytosol)
   Genes: WP_013492567.1 or WP_013492801.1

51. 2-acyl-glycerophospho-glycerol acyltransferase (n-C18:1)
   2-Acyl-sn-glycero-3-phosphoglycerol (n-C18:1) + ATP + Octadecenoate (n-C18:1) → AMP + Phosphatidylglycerol (dioctadec-11-enoyl, n-C18:1) + Diphosphate  (cytosol)
   Genes: WP_013492567.1 or WP_013492801.1

52. Diacylglycerol kinase (n-C12:0)
   1,2-Diacyl-sn-glycerol (didodecanoyl, n-C12:0) + ATP → ADP + H+ + 1,2-didodecanoyl-sn-glycerol 3-phosphate  (cytosol)
   Genes: WP_083807931.1

53. Diacylglycerol kinase (n-C14:0)
   1,2-Diacyl-sn-glycerol (ditetradecanoyl, n-C14:0) + ATP → ADP + H+ + 1,2-ditetradecanoyl-sn-glycerol 3-phosphate  (cytosol)
   Genes: WP_083807931.1

54. Diacylglycerol kinase (n-C14:1)
   1,2-Diacyl-sn-glycerol (ditetradec-7-enoyl, n-C14:1) + ATP → ADP + H+ + 1,2-ditetradec-7-enoyl-sn-glycerol 3-phosphate  (cytosol)
   Genes: WP_083807931.1

55. CDP-diacylglycerol synthetase (n-C14:1), EC 2.7.7.41
   CTP + H+ + 1,2-ditetradec-7-enoyl-sn-glycerol 3-phosphate → CDP-1,2-ditetradec-7-enoylglycerol + Diphosphate  (cytosol)

56. Phosphatidylserine syntase (n-C14:1)
   CDP-1,2-ditetradec-7-enoylglycerol + L-Serine → CMP + H+ + Phosphatidylserine (ditetradec-7-enoyl, n-C14:1)  (cytosol)
   Genes: WP_013492530.1

57. Phosphatidylserine decarboxylase (n-C14:1)
   H+ + Phosphatidylserine (ditetradec-7-enoyl, n-C14:1) → CO2 + Phosphatidylethanolamine (ditetradec-7-enoyl, n-C14:1)  (cytosol)
   Genes: WP_013492529.1

58. Diacylglycerol kinase (n-C16:0), EC 2.7.1.107
   1,2-Diacyl-sn-glycerol (dihexadecanoyl, n-C16:0) + ATP → ADP + H+ + 1,2-dihexadecanoyl-sn-glycerol 3-phosphate  (cytosol)
   Genes: WP_013493501.1 or WP_083807931.1

59. Diacylglycerol kinase (n-C16:1)
   1,2-Diacyl-sn-glycerol (dihexadec-9-enoyl, n-C16:1) + ATP → ADP + H+ + 1,2-dihexadec-9-enoyl-sn-glycerol 3-phosphate  (cytosol)
   Genes: WP_083807931.1

60. Diacylglycerol kinase (n-C18:0)
   1,2-Diacyl-sn-glycerol (dioctadecanoyl, n-C18:0) + ATP → ADP + H+ + 1,2-dioctadecanoyl-sn-glycerol 3-phosphate  (cytosol)
   Genes: WP_083807931.1

61. Diacylglycerol kinase (n-C18:1)
   1,2-Diacyl-sn-glycerol (dioctadec-11-enoyl, n-C18:1) + ATP → ADP + H+ + 1,2-dioctadec-11-enoyl-sn-glycerol 3-phosphate  (cytosol)
   Genes: WP_083807931.1

62. Lysophospholipase L2 (2-acylglycerophosphoethanolamine, n-C12:0)
   2-Acyl-sn-glycero-3-phosphoethanolamine (n-C12:0) + H2O → Dodecanoate (n-C12:0) + Sn-Glycero-3-phosphoethanolamine + H+  (cytosol)

63. 2-acyl-glycerophospho-ethanolamine acyltransferase (n-C12:0)
   2-Acyl-sn-glycero-3-phosphoethanolamine (n-C12:0) + ATP + Dodecanoate (n-C12:0) → AMP + Phosphatidylethanolamine (didodecanoyl, n-C12:0) + Diphosphate  (cytosol)
   Genes: WP_013492567.1 or WP_013492801.1

64. 2-acyl-glycerophospho-glycerol acyltransferase (n-C12:0)
   2-Acyl-sn-glycero-3-phosphoglycerol (n-C12:0) + ATP + Dodecanoate (n-C12:0) → AMP + Phosphatidylglycerol (didodecanoyl, n-C12:0) + Diphosphate  (cytosol)
   Genes: WP_013492567.1 or WP_013492801.1

65. Glycerophosphodiester phosphodiesterase (Glycerophosphoethanolamine), EC 3.1.4.46
   Sn-Glycero-3-phosphoethanolamine + H2O → Ethanolamine + Glycerol 3-phosphate + H+  (cytosol)
   Genes: WP_013492188.1 or WP_013492496.1

66. Glycerol-3-phosphate acyltransferase (C14:1), EC 2.3.1.15
   Glycerol 3-phosphate + Cis-tetradec-7-enoyl-[acyl-carrier protein] (n-C14:1) → 1-tetradec-7-enoyl-sn-glycerol 3-phosphate + Acyl carrier protein  (cytosol)

67. 1-tetradec-7-enoyl-sn-glycerol 3-phosphate O-acyltransferase (n-C14:1), EC 2.3.1.51
   1-tetradec-7-enoyl-sn-glycerol 3-phosphate + Cis-tetradec-7-enoyl-[acyl-carrier protein] (n-C14:1) → Acyl carrier protein + 1,2-ditetradec-7-enoyl-sn-glycerol 3-phosphate  (cytosol)

68. Glycerol-3-phosphate dehydrogenase (NAD), EC 1.1.1.94
   Glycerol 3-phosphate + NAD+ ⇌ Dihydroxyacetone phosphate + H+ + NADH  (cytosol)
   Genes: WP_013491825.1 or WP_013493148.1 or WP_013493994.1 or WP_013494211.1

69. Lysophospholipase L2 (2-acylglycerophosphoethanolamine, n-C14:0)
   2-Acyl-sn-glycero-3-phosphoethanolamine (n-C14:0) + H2O → Sn-Glycero-3-phosphoethanolamine + H+ + Tetradecanoate (n-C14:0)  (cytosol)

70. 2-acyl-glycerophospho-ethanolamine acyltransferase (n-C14:0)
   2-Acyl-sn-glycero-3-phosphoethanolamine (n-C14:0) + ATP + Tetradecanoate (n-C14:0) → AMP + Phosphatidylethanolamine (ditetradecanoyl, n-C14:0) + Diphosphate  (cytosol)
   Genes: WP_013492567.1 or WP_013492801.1

71. 2-acyl-glycerophospho-glycerol acyltransferase (n-C14:0)
   2-Acyl-sn-glycero-3-phosphoglycerol (n-C14:0) + ATP + Tetradecanoate (n-C14:0) → AMP + Phosphatidylglycerol (ditetradecanoyl, n-C14:0) + Diphosphate  (cytosol)
   Genes: WP_013492567.1 or WP_013492801.1

72. Lysophospholipase L2 (2-acylglycerophosphoethanolamine, n-C14:1)
   2-Acyl-sn-glycero-3-phosphoethanolamine (n-C14:1) + H2O → Sn-Glycero-3-phosphoethanolamine + H+ + Tetradecenoate (n-C14:1)  (cytosol)

73. Lysophospholipase L2 (2-acylglycerophosphoethanolamine, n-C16:0), EC 3.1.1.5
   2-Acyl-sn-glycero-3-phosphoethanolamine (n-C16:0) + H2O → Sn-Glycero-3-phosphoethanolamine + H+ + Hexadecanoate (n-C16:0)  (cytosol)
   Genes: WP_013490956.1

74. Lysophospholipase L2 (2-acylglycerophosphoethanolamine, n-C16:1)
   2-Acyl-sn-glycero-3-phosphoethanolamine (n-C16:1) + H2O → Sn-Glycero-3-phosphoethanolamine + H+ + Hexadecenoate (n-C16:1)  (cytosol)

75. Lysophospholipase L2 (2-acylglycerophosphoethanolamine, n-C18:0), EC 3.1.1.5
   2-Acyl-sn-glycero-3-phosphoethanolamine (n-C18:0) + H2O → Sn-Glycero-3-phosphoethanolamine + H+ + Octadecanoate (n-C18:0)  (cytosol)
   Genes: WP_013490956.1

76. 2-acyl-glycerophospho-glycerol acyltransferase (n-C18:0)
   2-Acyl-sn-glycero-3-phosphoglycerol (n-C18:0) + ATP + Octadecanoate (n-C18:0) → AMP + Phosphatidylglycerol (dioctadecanoyl, n-C18:0) + Diphosphate  (cytosol)
   Genes: WP_013492567.1 or WP_013492801.1

77. Lysophospholipase L2 (2-acylglycerophosphoethanolamine, n-C18:1)
   2-Acyl-sn-glycero-3-phosphoethanolamine (n-C18:1) + H2O → Sn-Glycero-3-phosphoethanolamine + H+ + Octadecenoate (n-C18:1)  (cytosol)

78. Lysophospholipase L2 (2-acylglycerophosphoglycerol, n-C16:0)
   2-Acyl-sn-glycero-3-phosphoglycerol (n-C16:0) + H2O → Glycerophosphoglycerol + H+ + Hexadecanoate (n-C16:0)  (cytosol)

79. Glycerophosphodiester phosphodiesterase (Glycerophosphoglycerol), EC 3.1.4.46
   Glycerophosphoglycerol + H2O → Glycerol + Glycerol 3-phosphate + H+  (cytosol)
   Genes: WP_013492496.1

80. Phosphatidate phosphatase (periplasmic, n-C12:0)
   H2O + 1,2-didodecanoyl-sn-glycerol 3-phosphate → 1,2-Diacyl-sn-glycerol (didodecanoyl, n-C12:0) + Phosphate  (periplasm)

81. Phosphatidate phosphatase (periplasmic, n-C14:0)
   H2O + 1,2-ditetradecanoyl-sn-glycerol 3-phosphate → 1,2-Diacyl-sn-glycerol (ditetradecanoyl, n-C14:0) + Phosphate  (periplasm)

82. Phosphatidate phosphatase (periplasmic, n-C14:1)
   H2O + 1,2-ditetradec-7-enoyl-sn-glycerol 3-phosphate → 1,2-Diacyl-sn-glycerol (ditetradec-7-enoyl, n-C14:1) + Phosphate  (periplasm)

83. Phosphatidate phosphatase (periplasmic, n-C18:0)
   H2O + 1,2-dioctadecanoyl-sn-glycerol 3-phosphate → 1,2-Diacyl-sn-glycerol (dioctadecanoyl, n-C18:0) + Phosphate  (periplasm)

84. Phosphatidate phosphatase (periplasmic, n-C18:1)
   H2O + 1,2-dioctadec-11-enoyl-sn-glycerol 3-phosphate → 1,2-Diacyl-sn-glycerol (dioctadec-11-enoyl, n-C18:1) + Phosphate  (periplasm)

85. Phosphatidylglycerol phosphate phosphatase (periplasm, n-C16:0), EC 3.1.3.27
   H2O + Phosphatidylglycerophosphate (dihexadecanoyl, n-C16:0) → Phosphatidylglycerol (dihexadecanoyl, n-C16:0) + Phosphate  (periplasm)

86. Phospholipase A1 (phosphatidylglycerol, n-C16:0) (periplasm)
   H2O + Phosphatidylglycerol (dihexadecanoyl, n-C16:0) → 2-Acyl-sn-glycero-3-phosphoglycerol (n-C16:0) + H+ + Hexadecanoate (n-C16:0)  (periplasm)

87. Phosphatidylglycerol phosphate phosphatase (periplasm, n-C16:1), EC 3.1.3.27
   H2O + Phosphatidylglycerophosphate (dihexadec-9-enoyl, n-C16:1) → Phosphatidylglycerol (dihexadec-9-enoyl, n-C16:1) + Phosphate  (periplasm)

88. Cardiolipin synthase (periplasmic, n-C16:1)
   2 Phosphatidylglycerol (dihexadec-9-enoyl, n-C16:1) ⇌ Cardiolipin (tetrahexadec-9-enoyl, n-C16:1) + Glycerol  (periplasm)
   Genes: WP_013491333.1

89. Cardiolipin hydrolase (periplasm, n-C16:1)
   Cardiolipin (tetrahexadec-9-enoyl, n-C16:1) + H2O → H+ + 1,2-dihexadec-9-enoyl-sn-glycerol 3-phosphate + Phosphatidylglycerol (dihexadec-9-enoyl, n-C16:1)  (periplasm)

90. Phosphatidate phosphatase (periplasmic, n-C16:1)
   H2O + 1,2-dihexadec-9-enoyl-sn-glycerol 3-phosphate → 1,2-Diacyl-sn-glycerol (dihexadec-9-enoyl, n-C16:1) + Phosphate  (periplasm)

91. Phospholipase A1 (phosphatidylglycerol, n-C16:1) (periplasm)
   H2O + Phosphatidylglycerol (dihexadec-9-enoyl, n-C16:1) → 2-Acyl-sn-glycero-3-phosphoglycerol (n-C16:1) + H+ + Hexadecenoate (n-C16:1)  (periplasm)

92. Phospholipase A1 (phosphatidylethanolamine, n-C12:0) (periplasm)
   H2O + Phosphatidylethanolamine (didodecanoyl, n-C12:0) → 2-Acyl-sn-glycero-3-phosphoethanolamine (n-C12:0) + Dodecanoate (n-C12:0) + H+  (periplasm)

93. Phospholipase A1 (phosphatidylethanolamine, n-C14:0) (periplasm)
   H2O + Phosphatidylethanolamine (ditetradecanoyl, n-C14:0) → 2-Acyl-sn-glycero-3-phosphoethanolamine (n-C14:0) + H+ + Tetradecanoate (n-C14:0)  (periplasm)

94. Phospholipase A1 (phosphatidylethanolamine, n-C14:1) (periplasm)
   H2O + Phosphatidylethanolamine (ditetradec-7-enoyl, n-C14:1) → 2-Acyl-sn-glycero-3-phosphoethanolamine (n-C14:1) + H+ + Tetradecenoate (n-C14:1)  (periplasm)

95. Phospholipase A1 (phosphatidylethanolamine, n-C16:0) (periplasm), EC 3.1.1.32
   H2O + Phosphatidylethanolamine (dihexadecanoyl, n-C16:0) → 2-Acyl-sn-glycero-3-phosphoethanolamine (n-C16:0) + H+ + Hexadecanoate (n-C16:0)  (periplasm)

96. Phospholipase A1 (phosphatidylethanolamine, n-C16:1) (periplasm)
   H2O + Phosphatidylethanolamine (dihexadec-9enoyl, n-C16:1) → 2-Acyl-sn-glycero-3-phosphoethanolamine (n-C16:1) + H+ + Hexadecenoate (n-C16:1)  (periplasm)

97. Phospholipase A1 (phosphatidylethanolamine, n-C18:0) (periplasm), EC 3.1.1.32
   H2O + Phosphatidylethanolamine (dioctadecanoyl, n-C18:0) → 2-Acyl-sn-glycero-3-phosphoethanolamine (n-C18:0) + H+ + Octadecanoate (n-C18:0)  (periplasm)

98. Phospholipase A1 (phosphatidylethanolamine, n-C18:1) (periplasm)
   H2O + Phosphatidylethanolamine (dioctadec-11-enoyl, n-C18:1) → 2-Acyl-sn-glycero-3-phosphoethanolamine (n-C18:1) + H+ + Octadecenoate (n-C18:1)  (periplasm)

99. Phospholipase A1 (phosphatidylglycerol, n-C12:0) (periplasm)
   H2O + Phosphatidylglycerol (didodecanoyl, n-C12:0) → 2-Acyl-sn-glycero-3-phosphoglycerol (n-C12:0) + Dodecanoate (n-C12:0) + H+  (periplasm)

100. Phospholipase A1 (phosphatidylglycerol, n-C14:0) (periplasm)
   H2O + Phosphatidylglycerol (ditetradecanoyl, n-C14:0) → 2-Acyl-sn-glycero-3-phosphoglycerol (n-C14:0) + H+ + Tetradecanoate (n-C14:0)  (periplasm)

101. Phospholipase A1 (phosphatidylglycerol, n-C14:1) (periplasm)
   H2O + Phosphatidylglycerol (ditetradec-7-enoyl, n-C14:1) → 2-Acyl-sn-glycero-3-phosphoglycerol (n-C14:1) + H+ + Tetradecenoate (n-C14:1)  (periplasm)

102. Phospholipase A1 (phosphatidylglycerol, n-C18:0) (periplasm)
   H2O + Phosphatidylglycerol (dioctadecanoyl, n-C18:0) → 2-Acyl-sn-glycero-3-phosphoglycerol (n-C18:0) + H+ + Octadecanoate (n-C18:0)  (periplasm)

103. Phospholipase A1 (phosphatidylglycerol, n-C18:1) (periplasm)
   H2O + Phosphatidylglycerol (dioctadec-11-enoyl, n-C18:1) → 2-Acyl-sn-glycero-3-phosphoglycerol (n-C18:1) + H+ + Octadecenoate (n-C18:1)  (periplasm)

Genes: WP_013492567.1, WP_013492801.1, WP_013492661.1, WP_013492795.1, WP_013492255.1, WP_013493129.1, WP_013492692.1, WP_013491333.1, WP_083807931.1, WP_013493501.1, WP_013493089.1, WP_013491825.1, WP_013493148.1, WP_013493994.1, WP_013494211.1, WP_013492188.1, WP_013492496.1, WP_013490956.1, WP_013492651.1, WP_013492999.1, WP_013492529.1, WP_013492530.1

Subsystem: Glycerophospholipid metabolism